Pathway: Fructose and mannose metabolism - Gemmatirosa kalamazoonensis
KEGG pathway gba00051
Organism: Gemmatirosa kalamazoonensis (Prokaryotes > Bacteria > Gemmatimonadota > Gemmatirosa)
Projected from a reference pathway through KEGG orthologs, so not all of it need apply to this organism.
Class: Metabolism > Carbohydrate metabolism

GDP-Man biosynthesis, Fru-6P => GDP-Man (module M01000, complete in this genome):
(1) D-Fructose 6-phosphate <=> D-Mannose 6-phosphate. D-Mannose 6-phosphate <=> D-Fructose 6-phosphate (R00772, EC 5.3.1.8). Catalysed by mannose-6-phosphate isomerase: J421_3943.
(2) D-Mannose 6-phosphate <=> D-Mannose 1-phosphate (R01818, EC 5.4.2.8). Catalysed by phosphomannomutase: J421_3894; phosphomannomutase / phosphoglucomutase: J421_3281.
(3) D-Mannose 1-phosphate => GDP-mannose. GTP + D-Mannose 1-phosphate <=> Diphosphate + GDP-mannose (R00885, EC 2.7.7.13). Catalysed by mannose-1-phosphate guanylyltransferase: J421_0142; mannose-1-phosphate guanylyltransferase: J421_1712, J421_3171.

GDP-D-Rha biosynthesis, GDP-Man => GDP-D-Rha (module M01018, complete in this genome):
(1) GDP-mannose => GDP-4-dehydro-6-deoxy-D-mannose. GDP-mannose <=> GDP-4-dehydro-6-deoxy-D-mannose + H2O (R00888, EC 4.2.1.47). Catalysed by GDPmannose 4,6-dehydratase: J421_3573.
(2) GDP-4-dehydro-6-deoxy-D-mannose <=> GDP-6-deoxy-D-mannose. GDP-6-deoxy-D-mannose + NAD+ <=> GDP-4-dehydro-6-deoxy-D-mannose + NADH + H+ (R03397, EC 1.1.1.281). Catalysed by GDP-4-dehydro-6-deoxy-D-mannose reductase: J421_3572. Alternatively: GDP-6-deoxy-D-mannose + NADP+ <=> GDP-4-dehydro-6-deoxy-D-mannose + NADPH + H+ (R03399, EC 1.1.1.281). Catalysed by GDP-4-dehydro-6-deoxy-D-mannose reductase: J421_3572.

Further reactions:
D-Fructose => D-Fructose 6-phosphate. ATP + D-Fructose <=> ADP + D-Fructose 6-phosphate (R00760, EC 2.7.1.4). Catalysed by fructokinase: J421_4688, J421_5978.
D-Fructose 6-phosphate => D-Fructose 1,6-bisphosphate. ATP + D-Fructose 6-phosphate <=> ADP + D-Fructose 1,6-bisphosphate (R00756, EC 2.7.1.11). Catalysed by ATP-dependent phosphofructokinase / diphosphate-dependent phosphofructokinase: J421_4435.
D-Fructose 1,6-bisphosphate => D-Fructose 6-phosphate. D-Fructose 1,6-bisphosphate + H2O <=> D-Fructose 6-phosphate + Orthophosphate (R00762, EC 3.1.3.11). Catalysed by fructose-1,6-bisphosphatase I: J421_3106.
D-Fructose 6-phosphate <=> D-Fructose 1,6-bisphosphate. Diphosphate + D-Fructose 6-phosphate <=> Orthophosphate + D-Fructose 1,6-bisphosphate (R00764, EC 2.7.1.90). Catalysed by ATP-dependent phosphofructokinase / diphosphate-dependent phosphofructokinase: J421_4435.
D-Fructose 1,6-bisphosphate <=> D-Glyceraldehyde 3-phosphate. D-Fructose 1,6-bisphosphate <=> Glycerone phosphate + D-Glyceraldehyde 3-phosphate (R01068, EC 4.1.2.13). Catalysed by fructose-bisphosphate aldolase, class II: J421_2874.
D-Glyceraldehyde 3-phosphate <=> Glycerone phosphate (R01015, EC 5.3.1.1). Catalysed by triosephosphate isomerase (TIM): J421_3308.
D-Fructose 1-phosphate <=> Glycerone phosphate + D-Glyceraldehyde (R02568, EC 4.1.2.13). Catalysed by fructose-bisphosphate aldolase, class II: J421_2874.
D-Mannose => D-Mannose 6-phosphate. Protein N(pi)-phospho-L-histidine + D-Mannose <=> Protein histidine + D-Mannose 6-phosphate (R02630, EC 2.7.1.191). Catalysed by mannose PTS system EIID component: J421_3125.
1,4-beta-D-Mannan => D-Mannose. 1,4-beta-D-Mannan + (n-1) H2O <=> n D-Mannose (R01332, EC 3.2.1.78). Catalysed by mannan endo-1,4-beta-mannosidase: J421_0358.
L-Rhamnose <=> L-Rhamnulose (R02437, EC 5.3.1.14). Catalysed by L-rhamnose isomerase / sugar isomerase: J421_1854.
L-Rhamnulose => L-Rhamnulose 1-phosphate. ATP + L-Rhamnulose <=> ADP + L-Rhamnulose 1-phosphate (R03014, EC 2.7.1.5). Catalysed by rhamnulokinase: J421_1855.
D-Sorbitol <=> D-Fructose. D-Sorbitol + NAD+ <=> D-Fructose + NADH + H+ (R00875, EC 1.1.1.14). Catalysed by L-iditol 2-dehydrogenase: J421_5608.
alpha-D-Glucose <=> D-Fructose (R00878, EC 5.3.1.5). Catalysed by xylose isomerase: J421_4505.
L-Fuconate => 2-Dehydro-3-deoxy-L-fuconate. L-Fuconate <=> 2-Dehydro-3-deoxy-L-fuconate + H2O (R03688, EC 4.2.1.68). Catalysed by L-fuconate dehydratase: J421_5606.
D-Mannitol 1-phosphate <=> Mannitol. D-Mannitol 1-phosphate + H2O <=> Mannitol + Orthophosphate (R02167, EC 3.1.3.22). Catalysed by mannitol-1-/sugar-/sorbitol-6-phosphatase: J421_0733.

Modules complete in this genome:
GDP-Man biosynthesis, Fru-6P => GDP-Man (M01000)
GDP-D-Rha biosynthesis, GDP-Man => GDP-D-Rha (M01018)
